Regulon: Jcr4S01159.30 targets (part 2 of 2)
Species: Jatropha curcas
Database: PlantRegMap
Method: promoter scan with the factor's binding motif, no further support

Genes with the motif in their promoter, continued:
Jcr4S06736.10 Jcr4S06763.30 Jcr4S06769.20 Jcr4S06775.20 Jcr4S06788.40 Jcr4S06794.10 Jcr4S06798.10 Jcr4S06812.10 Jcr4S06855.10 Jcr4S06868.30 Jcr4S06881.20 Jcr4S06897.20 Jcr4S06898.60 Jcr4S06901.30 Jcr4S06909.20 Jcr4S06922.40 Jcr4S06972.20 Jcr4S06975.30 Jcr4S06975.40 Jcr4S06975.50 Jcr4S06979.10 Jcr4S06987.20 Jcr4S06987.30 Jcr4S07000.10 Jcr4S07012.20
Jcr4S07015.10 Jcr4S07035.40 Jcr4S07038.20 Jcr4S07067.20 Jcr4S07073.10 Jcr4S07083.10 Jcr4S07091.10 Jcr4S07091.20 Jcr4S07109.10 Jcr4S07112.10 Jcr4S07122.10 Jcr4S07130.10 Jcr4S07157.60 Jcr4S07174.10 Jcr4S07174.30 Jcr4S07176.30 Jcr4S07191.40 Jcr4S07192.10 Jcr4S07209.20 Jcr4S07210.30 Jcr4S07229.30 Jcr4S07239.10 Jcr4S07260.30 Jcr4S07265.20 Jcr4S07277.20
Jcr4S07278.50 Jcr4S07379.10 Jcr4S07379.20 Jcr4S07393.10 Jcr4S07430.30 Jcr4S07440.10 Jcr4S07440.30 Jcr4S07442.10 Jcr4S07446.20 Jcr4S07466.10 Jcr4S07479.20 Jcr4S07517.10 Jcr4S07548.10 Jcr4S07580.10 Jcr4S07584.10 Jcr4S07587.10 Jcr4S07596.10 Jcr4S07598.30 Jcr4S07604.10 Jcr4S07622.10 Jcr4S07631.10 Jcr4S07636.10 Jcr4S07642.20 Jcr4S07647.50 Jcr4S07664.10
Jcr4S07677.20 Jcr4S07681.10 Jcr4S07701.30 Jcr4S07707.40 Jcr4S07718.20 Jcr4S07735.10 Jcr4S07759.10 Jcr4S07771.10 Jcr4S07778.10 Jcr4S07808.10 Jcr4S07809.10 Jcr4S07814.10 Jcr4S07815.40 Jcr4S07823.10 Jcr4S07877.20 Jcr4S07883.10 Jcr4S07883.20 Jcr4S07896.60 Jcr4S07909.10 Jcr4S07915.20 Jcr4S07917.10 Jcr4S07921.30 Jcr4S07946.10 Jcr4S07957.20 Jcr4S07961.20
Jcr4S07969.20 Jcr4S07973.10 Jcr4S07981.20 Jcr4S07982.10 Jcr4S07986.20 Jcr4S07992.10 Jcr4S07994.20 Jcr4S07999.20 Jcr4S07999.30 Jcr4S08015.10 Jcr4S08020.20 Jcr4S08028.30 Jcr4S08031.30 Jcr4S08031.50 Jcr4S08032.40 Jcr4S08038.10 Jcr4S08040.20 Jcr4S08091.20 Jcr4S08099.10 Jcr4S08111.10 Jcr4S08151.30 Jcr4S08175.30 Jcr4S08177.10 Jcr4S08185.30 Jcr4S08193.30
Jcr4S08198.10 Jcr4S08203.20 Jcr4S08203.40 Jcr4S08209.10 Jcr4S08220.20 Jcr4S08230.20 Jcr4S08242.10 Jcr4S08249.10 Jcr4S08249.20 Jcr4S08264.10 Jcr4S08266.50 Jcr4S08266.60 Jcr4S08273.30 Jcr4S08275.30 Jcr4S08275.60 Jcr4S08284.10 Jcr4S08284.40 Jcr4S08304.30 Jcr4S08307.10 Jcr4S08322.20 Jcr4S08327.30 Jcr4S08327.40 Jcr4S08331.20 Jcr4S08331.30 Jcr4S08338.40
Jcr4S08343.10 Jcr4S08352.30 Jcr4S08355.50 Jcr4S08357.20 Jcr4S08357.30 Jcr4S08357.60 Jcr4S08365.30 Jcr4S08403.20 Jcr4S08414.10 Jcr4S08434.40 Jcr4S08445.10 Jcr4S08455.10 Jcr4S08457.10 Jcr4S08467.30 Jcr4S08471.10 Jcr4S08478.10 Jcr4S08515.10 Jcr4S08521.20 Jcr4S08560.20 Jcr4S08567.10 Jcr4S08573.30 Jcr4S08602.30 Jcr4S08608.20 Jcr4S08627.20 Jcr4S08665.20
Jcr4S08686.10 Jcr4S08723.10 Jcr4S08768.10 Jcr4S08772.20 Jcr4S08776.10 Jcr4S08786.20 Jcr4S08813.10 Jcr4S08819.10 Jcr4S08821.10 Jcr4S08835.10 Jcr4S08847.20 Jcr4S08848.10 Jcr4S08866.30 Jcr4S08885.30 Jcr4S08890.30 Jcr4S08894.10 Jcr4S08931.10 Jcr4S08952.10 Jcr4S08959.20 Jcr4S08960.10 Jcr4S08968.20 Jcr4S08982.20 Jcr4S09026.10 Jcr4S09038.10 Jcr4S09048.10
Jcr4S09060.30 Jcr4S09101.10 Jcr4S09103.20 Jcr4S09111.20 Jcr4S09122.30 Jcr4S09136.10 Jcr4S09152.40 Jcr4S09154.10 Jcr4S09162.30 Jcr4S09163.20 Jcr4S09164.20 Jcr4S09168.10 Jcr4S09173.10 Jcr4S09181.10 Jcr4S09188.20 Jcr4S09191.10 Jcr4S09210.30 Jcr4S09217.40 Jcr4S09247.20 Jcr4S09267.10 Jcr4S09268.10 Jcr4S09276.10 Jcr4S09287.50 Jcr4S09290.10 Jcr4S09293.10
Jcr4S09296.10 Jcr4S09319.20 Jcr4S09326.10 Jcr4S09356.20 Jcr4S09358.30 Jcr4S09376.30 Jcr4S09377.20 Jcr4S09386.10 Jcr4S09388.50 Jcr4S09395.10 Jcr4S09396.10 Jcr4S09408.10 Jcr4S09408.70 Jcr4S09430.30 Jcr4S09442.10 Jcr4S09458.40 Jcr4S09469.20 Jcr4S09473.40 Jcr4S09474.20 Jcr4S09486.20 Jcr4S09496.20 Jcr4S09539.30 Jcr4S09543.10 Jcr4S09577.20 Jcr4S09599.20
Jcr4S09634.10 Jcr4S09652.10 Jcr4S09686.10 Jcr4S09715.30 Jcr4S09717.30 Jcr4S09723.30 Jcr4S09725.10 Jcr4S09725.20 Jcr4S09728.50 Jcr4S09734.20 Jcr4S09755.10 Jcr4S09756.60 Jcr4S09760.30 Jcr4S09792.10 Jcr4S09846.30 Jcr4S09864.60 Jcr4S09873.30 Jcr4S09874.20 Jcr4S09876.10 Jcr4S09884.10 Jcr4S09895.10 Jcr4S09901.10 Jcr4S10002.10 Jcr4S10069.10 Jcr4S10074.20
Jcr4S10130.10 Jcr4S10140.10 Jcr4S10167.20 Jcr4S10169.10 Jcr4S10197.20 Jcr4S10212.10 Jcr4S10227.10 Jcr4S10240.10 Jcr4S10248.10 Jcr4S10251.10 Jcr4S10255.20 Jcr4S10266.10 Jcr4S10275.10 Jcr4S10281.10 Jcr4S10307.20 Jcr4S10310.20 Jcr4S10312.20 Jcr4S10330.10 Jcr4S10334.20 Jcr4S10336.10 Jcr4S10340.10 Jcr4S10363.10 Jcr4S10394.20 Jcr4S10446.10 Jcr4S10487.50
Jcr4S10488.10 Jcr4S10493.10 Jcr4S10499.20 Jcr4S10509.10 Jcr4S10525.10 Jcr4S10529.40 Jcr4S10571.10 Jcr4S10598.30 Jcr4S10637.10 Jcr4S10638.20 Jcr4S10656.10 Jcr4S10669.20 Jcr4S10690.10 Jcr4S10761.10 Jcr4S10775.10 Jcr4S10776.10 Jcr4S10806.60 Jcr4S10808.20 Jcr4S10812.20 Jcr4S10829.10 Jcr4S10836.20 Jcr4S10858.10 Jcr4S10918.30 Jcr4S10932.10 Jcr4S10933.10
Jcr4S10948.20 Jcr4S10952.10 Jcr4S10955.10 Jcr4S10963.40 Jcr4S10975.20 Jcr4S11005.10 Jcr4S11026.20 Jcr4S11028.20 Jcr4S11046.30 Jcr4S11050.30 Jcr4S11055.60 Jcr4S11066.10 Jcr4S11073.20 Jcr4S11106.10 Jcr4S11107.20 Jcr4S11124.10 Jcr4S11126.10 Jcr4S11127.10 Jcr4S11127.20 Jcr4S11132.10 Jcr4S11140.20 Jcr4S11149.20 Jcr4S11173.10 Jcr4S11176.10 Jcr4S11184.30
Jcr4S11190.30 Jcr4S11221.10 Jcr4S11225.10 Jcr4S11240.10 Jcr4S11261.10 Jcr4S11264.10 Jcr4S11265.40 Jcr4S11311.10 Jcr4S11334.10 Jcr4S11340.10 Jcr4S11366.20 Jcr4S11374.10 Jcr4S11396.50 Jcr4S11396.60 Jcr4S11401.20 Jcr4S11405.40 Jcr4S11410.40 Jcr4S11445.20 Jcr4S11446.20 Jcr4S11447.30 Jcr4S11456.30 Jcr4S11458.10 Jcr4S11482.20 Jcr4S11491.20 Jcr4S11495.20
Jcr4S11515.10 Jcr4S11516.40 Jcr4S11542.20 Jcr4S11543.30 Jcr4S11551.10 Jcr4S11577.10 Jcr4S11577.20 Jcr4S11589.10 Jcr4S11595.10 Jcr4S11605.10 Jcr4S11606.20 Jcr4S11606.50 Jcr4S11610.20 Jcr4S11643.10 Jcr4S11675.10 Jcr4S11686.10 Jcr4S11742.20 Jcr4S11764.40 Jcr4S11811.20 Jcr4S11838.20 Jcr4S11884.10 Jcr4S11904.10 Jcr4S11926.10 Jcr4S11946.10 Jcr4S11965.20
Jcr4S11972.20 Jcr4S11982.30 Jcr4S11986.10 Jcr4S12001.10 Jcr4S12093.20 Jcr4S12094.10 Jcr4S12121.10 Jcr4S12122.10 Jcr4S12130.10 Jcr4S12207.10 Jcr4S12254.20 Jcr4S12284.40 Jcr4S12311.10 Jcr4S12332.20 Jcr4S12339.20 Jcr4S12350.10 Jcr4S12354.20 Jcr4S12369.10 Jcr4S12379.30 Jcr4S12415.10 Jcr4S12450.10 Jcr4S12468.10 Jcr4S12479.10 Jcr4S12532.10 Jcr4S12541.20
Jcr4S12545.10 Jcr4S12569.10 Jcr4S12596.10 Jcr4S12635.10 Jcr4S12667.20 Jcr4S12685.20 Jcr4S12725.10 Jcr4S12777.10 Jcr4S12782.10 Jcr4S12801.10 Jcr4S12837.10 Jcr4S12865.10 Jcr4S12876.10 Jcr4S12903.10 Jcr4S12905.10 Jcr4S12906.10 Jcr4S12916.10 Jcr4S12918.10 Jcr4S12919.10 Jcr4S12945.20 Jcr4S12959.20 Jcr4S12974.10 Jcr4S12974.20 Jcr4S12978.10 Jcr4S12981.10
Jcr4S13000.10 Jcr4S13005.10 Jcr4S13027.10 Jcr4S13051.10 Jcr4S13063.50 Jcr4S13063.60 Jcr4S13064.20 Jcr4S13065.20 Jcr4S13073.10 Jcr4S13111.10 Jcr4S13112.10 Jcr4S13113.20 Jcr4S13113.30 Jcr4S13113.40 Jcr4S13124.10 Jcr4S13130.10 Jcr4S13130.20 Jcr4S13133.10 Jcr4S13140.10 Jcr4S13165.20 Jcr4S13171.10 Jcr4S13171.20 Jcr4S13172.10 Jcr4S13189.20 Jcr4S13189.30
Jcr4S13195.10 Jcr4S13205.40 Jcr4S13209.20 Jcr4S13214.10 Jcr4S13252.20 Jcr4S13283.10 Jcr4S13292.20 Jcr4S13297.20 Jcr4S13323.30 Jcr4S13323.40 Jcr4S13325.20 Jcr4S13337.20 Jcr4S13352.20 Jcr4S13360.30 Jcr4S13394.20 Jcr4S13394.30 Jcr4S13422.10 Jcr4S13425.30 Jcr4S13438.10 Jcr4S13446.10 Jcr4S13450.20 Jcr4S13525.10 Jcr4S13532.20 Jcr4S13537.30 Jcr4S13545.20
Jcr4S13545.30 Jcr4S13550.10 Jcr4S13562.10 Jcr4S13564.10 Jcr4S13570.10 Jcr4S13597.10 Jcr4S13605.10 Jcr4S13615.10 Jcr4S13619.20 Jcr4S13626.20 Jcr4S13643.40 Jcr4S13659.10 Jcr4S13666.10 Jcr4S13688.30 Jcr4S13720.10 Jcr4S13741.20 Jcr4S13761.20 Jcr4S13767.10 Jcr4S13767.50 Jcr4S13775.30 Jcr4S13782.20 Jcr4S13811.20 Jcr4S13824.10 Jcr4S13832.20 Jcr4S13832.30
Jcr4S13849.10 Jcr4S13888.30 Jcr4S13905.50 Jcr4S13926.10 Jcr4S13982.10 Jcr4S14002.20 Jcr4S14003.20 Jcr4S14046.10 Jcr4S14131.20 Jcr4S14153.10 Jcr4S14180.10 Jcr4S14209.10 Jcr4S14231.20 Jcr4S14233.20 Jcr4S14239.30 Jcr4S14256.10 Jcr4S14256.20 Jcr4S14257.10 Jcr4S14289.10 Jcr4S14310.10 Jcr4S14327.10 Jcr4S14327.30 Jcr4S14329.20 Jcr4S14371.20 Jcr4S14396.10
Jcr4S14420.30 Jcr4S14490.10 Jcr4S14493.20 Jcr4S14598.30 Jcr4S14650.10 Jcr4S14655.10 Jcr4S14671.20 Jcr4S14677.10 Jcr4S14678.10 Jcr4S14682.10 Jcr4S14705.10 Jcr4S14809.10 Jcr4S14868.10 Jcr4S14909.10 Jcr4S14915.30 Jcr4S14977.10 Jcr4S15017.10 Jcr4S15133.10 Jcr4S15147.40 Jcr4S15183.10 Jcr4S15190.10 Jcr4S15202.10 Jcr4S15213.20 Jcr4S15226.10 Jcr4S15240.40
Jcr4S15447.10 Jcr4S15450.10 Jcr4S15546.10 Jcr4S15639.20 Jcr4S15805.10 Jcr4S15807.40 Jcr4S15812.20 Jcr4S15816.10 Jcr4S15847.30 Jcr4S15880.20 Jcr4S15930.10 Jcr4S15930.30 Jcr4S15943.30 Jcr4S15949.30 Jcr4S15960.20 Jcr4S15981.10 Jcr4S15984.10 Jcr4S15989.10 Jcr4S16001.20 Jcr4S16029.10 Jcr4S16055.40 Jcr4S16059.20 Jcr4S16070.10 Jcr4S16074.20 Jcr4S16080.20
Jcr4S16082.40 Jcr4S16085.10 Jcr4S16088.10 Jcr4S16088.20 Jcr4S16103.10 Jcr4S16103.20 Jcr4S16109.20 Jcr4S16124.20 Jcr4S16127.10 Jcr4S16133.10 Jcr4S16136.20 Jcr4S16149.20 Jcr4S16150.10 Jcr4S16178.30 Jcr4S16226.20 Jcr4S16233.10 Jcr4S16237.10 Jcr4S16243.20 Jcr4S16252.20 Jcr4S16263.10 Jcr4S16278.30 Jcr4S16291.10 Jcr4S16294.30 Jcr4S16302.20 Jcr4S16322.10
Jcr4S16328.10 Jcr4S16348.20 Jcr4S16395.10 Jcr4S16403.20 Jcr4S16406.10 Jcr4S16468.10 Jcr4S16470.10 Jcr4S16472.10 Jcr4S16474.10 Jcr4S16481.50 Jcr4S16486.10 Jcr4S16486.20 Jcr4S16492.10 Jcr4S16500.10 Jcr4S16503.10 Jcr4S16519.10 Jcr4S16567.10 Jcr4S16621.10 Jcr4S16645.20 Jcr4S16651.20 Jcr4S16660.30 Jcr4S16692.30 Jcr4S16702.40 Jcr4S16726.20 Jcr4S16739.20
Jcr4S16763.10 Jcr4S16801.20 Jcr4S16807.20 Jcr4S16813.20 Jcr4S16826.10 Jcr4S16836.10 Jcr4S16845.20 Jcr4S16871.10 Jcr4S16877.20 Jcr4S16877.50 Jcr4S16888.20 Jcr4S16892.20 Jcr4S16897.20 Jcr4S16908.10 Jcr4S16908.20 Jcr4S16937.20 Jcr4S16951.20 Jcr4S16959.20 Jcr4S16964.10 Jcr4S16994.30 Jcr4S17000.10 Jcr4S17027.10 Jcr4S17046.20 Jcr4S17047.20 Jcr4S17053.10
Jcr4S17053.20 Jcr4S17057.20 Jcr4S17138.10 Jcr4S17173.30 Jcr4S17185.10 Jcr4S17222.20 Jcr4S17247.20 Jcr4S17248.20 Jcr4S17254.10 Jcr4S17303.10 Jcr4S17330.10 Jcr4S17355.10 Jcr4S17443.10 Jcr4S17519.10 Jcr4S17532.10 Jcr4S17571.10 Jcr4S17598.10 Jcr4S17623.20 Jcr4S17636.10 Jcr4S17654.10 Jcr4S17768.10 Jcr4S17769.20 Jcr4S17812.10 Jcr4S17901.10 Jcr4S17923.10
Jcr4S17946.20 Jcr4S18009.10 Jcr4S18075.10 Jcr4S18083.10 Jcr4S18095.10 Jcr4S18199.10 Jcr4S18236.10 Jcr4S18281.10 Jcr4S18305.10 Jcr4S18340.10 Jcr4S18342.20 Jcr4S18370.10 Jcr4S18388.10 Jcr4S18414.10 Jcr4S18431.10 Jcr4S18431.20 Jcr4S18433.10 Jcr4S18465.10 Jcr4S18467.10 Jcr4S18470.10 Jcr4S18511.10 Jcr4S18525.10 Jcr4S18537.10 Jcr4S18570.10 Jcr4S18666.10
Jcr4S18747.10 Jcr4S18761.20 Jcr4S18783.10 Jcr4S18803.10 Jcr4S18854.10 Jcr4S18876.10 Jcr4S18919.10 Jcr4S18951.10 Jcr4S18983.20 Jcr4S18999.10 Jcr4S19092.20 Jcr4S19135.10 Jcr4S19162.10 Jcr4S19257.10 Jcr4S19283.10 Jcr4S19321.20 Jcr4S19344.20 Jcr4S19372.10 Jcr4S19415.10 Jcr4S19421.10 Jcr4S19441.20 Jcr4S19485.10 Jcr4S19493.20 Jcr4S19569.10 Jcr4S19596.10
Jcr4S19602.10 Jcr4S19630.10 Jcr4S19653.10 Jcr4S19661.10 Jcr4S19665.10 Jcr4S19690.10 Jcr4S19702.10 Jcr4S19706.10 Jcr4S19713.20 Jcr4S19742.10 Jcr4S19759.10 Jcr4S19766.10 Jcr4S19792.20 Jcr4S19793.10 Jcr4S19803.20 Jcr4S19814.20 Jcr4S19843.10 Jcr4S20015.20 Jcr4S20028.20 Jcr4S20032.40 Jcr4S20041.10 Jcr4S20069.30 Jcr4S20071.20 Jcr4S20076.20 Jcr4S20093.10
Jcr4S20098.30 Jcr4S20100.10 Jcr4S20109.10 Jcr4S20124.10 Jcr4S20135.10 Jcr4S20142.20 Jcr4S20142.30 Jcr4S20147.10 Jcr4S20159.10 Jcr4S20167.20 Jcr4S20187.10 Jcr4S20191.20 Jcr4S20214.10 Jcr4S20220.10 Jcr4S20229.20 Jcr4S20247.10 Jcr4S20256.10 Jcr4S20263.20 Jcr4S20263.30 Jcr4S20278.10 Jcr4S20279.20 Jcr4S20286.30 Jcr4S20290.20 Jcr4S20292.10 Jcr4S20317.10
Jcr4S20338.20 Jcr4S20363.10 Jcr4S20374.10 Jcr4S20376.10 Jcr4S20385.20 Jcr4S20385.30 Jcr4S20398.10 Jcr4S20400.20 Jcr4S20440.10 Jcr4S20448.20 Jcr4S20469.30 Jcr4S20475.10 Jcr4S20484.10 Jcr4S20511.30 Jcr4S20511.40 Jcr4S20522.20 Jcr4S20535.30 Jcr4S20610.20 Jcr4S20654.10 Jcr4S20654.20 Jcr4S20661.20 Jcr4S20678.10 Jcr4S20689.10 Jcr4S20737.60 Jcr4S20755.10
Jcr4S20775.10 Jcr4S20783.10 Jcr4S20783.20 Jcr4S20790.10 Jcr4S20794.20 Jcr4S20799.10 Jcr4S20802.20 Jcr4S20810.10 Jcr4S20839.20 Jcr4S20853.40 Jcr4S20870.10 Jcr4S20875.10 Jcr4S20887.10 Jcr4S20895.50 Jcr4S20907.20 Jcr4S20933.10 Jcr4S20934.10 Jcr4S20978.10 Jcr4S20991.20 Jcr4S21026.20 Jcr4S21026.40 Jcr4S21037.10 Jcr4S21042.10 Jcr4S21058.10 Jcr4S21105.30
Jcr4S21119.10 Jcr4S21150.10 Jcr4S21151.20 Jcr4S21168.30 Jcr4S21221.10 Jcr4S21251.10 Jcr4S21263.10 Jcr4S21263.20 Jcr4S21278.10 Jcr4S21278.50 Jcr4S21285.30 Jcr4S21288.20 Jcr4S21293.10 Jcr4S21302.10 Jcr4S21302.30 Jcr4S21307.20 Jcr4S21319.10 Jcr4S21324.20 Jcr4S21326.10 Jcr4S21330.20 Jcr4S21344.40 Jcr4S21344.50 Jcr4S21348.20 Jcr4S21352.10 Jcr4S21352.20
Jcr4S21358.20 Jcr4S21368.30 Jcr4S21369.10 Jcr4S21382.20 Jcr4S21396.30 Jcr4S21404.30 Jcr4S21405.10 Jcr4S21405.30 Jcr4S21424.10 Jcr4S21455.20 Jcr4S21476.10 Jcr4S21480.10 Jcr4S21485.20 Jcr4S21493.20 Jcr4S21493.30 Jcr4S21508.20 Jcr4S21533.10 Jcr4S21533.30 Jcr4S21550.20 Jcr4S21556.30 Jcr4S21567.20 Jcr4S21586.20 Jcr4S21649.10 Jcr4S21730.10 Jcr4S21738.10
Jcr4S21809.10 Jcr4S21810.10 Jcr4S21837.10 Jcr4S21863.10 Jcr4S21989.10 Jcr4S21990.10 Jcr4S22095.10 Jcr4S22238.30 Jcr4S22376.10 Jcr4S22400.10 Jcr4S22402.10 Jcr4S22624.10 Jcr4S22645.10 Jcr4S22663.10 Jcr4S22672.10 Jcr4S22814.10 Jcr4S22921.10 Jcr4S23025.10 Jcr4S23078.10 Jcr4S23089.10 Jcr4S23104.20 Jcr4S23135.10 Jcr4S23147.10 Jcr4S23173.10 Jcr4S23330.10
Jcr4S23565.10 Jcr4S23718.10 Jcr4S23745.10 Jcr4S23834.10 Jcr4S23924.10 Jcr4S23931.10 Jcr4S23978.10 Jcr4S24011.10 Jcr4S24020.10 Jcr4S24039.10 Jcr4S24051.10 Jcr4S24064.10 Jcr4S24085.10 Jcr4S24127.10 Jcr4S24250.10 Jcr4S24338.20 Jcr4S24368.10 Jcr4S24412.10 Jcr4S24519.10 Jcr4S24568.10 Jcr4S24591.10 Jcr4S24608.10 Jcr4S24612.10 Jcr4S24641.10 Jcr4S24664.10
Jcr4S24664.20 Jcr4S24804.10 Jcr4S24812.10 Jcr4S24862.10 Jcr4S24935.10 Jcr4S24965.10 Jcr4S25172.10 Jcr4S25183.10 Jcr4S25192.10 Jcr4S25293.10 Jcr4S25300.10 Jcr4S25383.10 Jcr4S25431.20 Jcr4S25467.10 Jcr4S25527.20 Jcr4S25562.10 Jcr4S25577.20 Jcr4S25591.10 Jcr4S25603.20 Jcr4S25637.10 Jcr4S25642.10 Jcr4S25644.20 Jcr4S25694.30 Jcr4S25703.10 Jcr4S25740.10
Jcr4S25745.10 Jcr4S25758.10 Jcr4S25758.20 Jcr4S25776.20 Jcr4S25840.20 Jcr4S25854.10 Jcr4S25910.10 Jcr4S25955.20 Jcr4S25964.10 Jcr4S25988.30 Jcr4S26002.10 Jcr4S26005.10 Jcr4S26049.10 Jcr4S26065.10 Jcr4S26065.20 Jcr4S26118.10 Jcr4S26136.10 Jcr4S26199.10 Jcr4S26216.30 Jcr4S26316.10 Jcr4S26335.10 Jcr4S26336.10 Jcr4S26364.10 Jcr4S26384.20 Jcr4S26399.10
Jcr4S26417.10 Jcr4S26469.10 Jcr4S26484.10 Jcr4S26497.20 Jcr4S26519.10 Jcr4S26537.20 Jcr4S26565.30 Jcr4S26568.30 Jcr4S26577.20 Jcr4S26590.10 Jcr4S26598.20 Jcr4S26606.20 Jcr4S26624.10 Jcr4S26630.30 Jcr4S26638.10 Jcr4S26653.20 Jcr4S26704.20 Jcr4S26704.30 Jcr4S26704.60 Jcr4S26716.20 Jcr4S26796.30 Jcr4S26797.10 Jcr4S26802.20 Jcr4S26810.20 Jcr4S26814.20
Jcr4S26821.20 Jcr4S26845.20 Jcr4S26855.10 Jcr4S26886.10 Jcr4S26892.10 Jcr4S26896.20 Jcr4S26925.10 Jcr4S26944.40 Jcr4S26995.20 Jcr4S27017.20 Jcr4S27019.10 Jcr4S27065.20 Jcr4S27075.30 Jcr4S27128.10 Jcr4S27142.10 Jcr4S27146.30 Jcr4S27156.20 Jcr4S27179.10 Jcr4S27179.20 Jcr4S27210.10 Jcr4S27235.10 Jcr4S27235.20 Jcr4S27281.10 Jcr4S27299.10 Jcr4S27310.10
Jcr4S27328.10 Jcr4S27341.10 Jcr4S27365.20 Jcr4S27373.20 Jcr4S27386.20 Jcr4S27392.20 Jcr4S27398.10 Jcr4S27428.10 Jcr4S27499.10 Jcr4S27539.20 Jcr4S27539.40 Jcr4S27551.20 Jcr4S27618.10 Jcr4S27627.10 Jcr4S27629.20 Jcr4S27667.10 Jcr4S27704.10 Jcr4S27776.10 Jcr4S27862.40 Jcr4S27876.30 Jcr4S27894.10 Jcr4S27901.10 Jcr4S27919.10 Jcr4S27947.10 Jcr4S27965.20
Jcr4S28018.20 Jcr4S28046.10 Jcr4S28051.10 Jcr4S28058.20 Jcr4S28061.10 Jcr4S28076.10 Jcr4S28079.20 Jcr4S28097.10 Jcr4S28102.10 Jcr4S28127.10 Jcr4S28157.10 Jcr4S28160.10 Jcr4S28166.10 Jcr4S28176.20 Jcr4S28177.20 Jcr4S28210.10 Jcr4S28294.20 Jcr4S28298.20 Jcr4S28299.60 Jcr4S28314.20 Jcr4S28320.10 Jcr4S28350.20 Jcr4S28359.20 Jcr4S28371.20 Jcr4S28385.10
Jcr4S28422.30 Jcr4S28430.20 Jcr4S28450.10 Jcr4S28471.10 Jcr4S28496.10 Jcr4S28506.10 Jcr4S28536.10 Jcr4S28543.10 Jcr4S28556.10 Jcr4S28564.30 Jcr4S28599.10 Jcr4S28606.10 Jcr4S28622.10 Jcr4S28629.40 Jcr4S28652.20 Jcr4S28652.30 Jcr4S28654.20 Jcr4S28665.30 Jcr4U28718.10 Jcr4U28727.10 Jcr4U28741.10 Jcr4U28749.10 Jcr4U28750.10 Jcr4U28756.10 Jcr4U28830.10
Jcr4U28853.20 Jcr4U28857.10 Jcr4U28867.20 Jcr4U28871.10 Jcr4U28871.30 Jcr4U28880.20 Jcr4U28932.20 Jcr4U28937.10 Jcr4U28938.10 Jcr4U28941.10 Jcr4U28941.20 Jcr4U28959.30 Jcr4U28965.30 Jcr4U28980.20 Jcr4U28989.30 Jcr4U28999.20 Jcr4U29020.10 Jcr4U29023.30 Jcr4U29027.10 Jcr4U29029.10 Jcr4U29038.10 Jcr4U29062.10 Jcr4U29070.10 Jcr4U29105.20 Jcr4U29116.20
Jcr4U29119.30 Jcr4U29121.10 Jcr4U29141.10 Jcr4U29181.10 Jcr4U29195.20 Jcr4U29214.10 Jcr4U29216.10 Jcr4U29223.10 Jcr4U29249.10 Jcr4U29303.10 Jcr4U29348.10 Jcr4U29349.10 Jcr4U29350.10 Jcr4U29362.10 Jcr4U29366.10 Jcr4U29368.10 Jcr4U29375.10 Jcr4U29378.20 Jcr4U29405.20 Jcr4U29419.20 Jcr4U29430.30 Jcr4U29489.20 Jcr4U29495.10 Jcr4U29497.10 Jcr4U29542.10
Jcr4U29543.10 Jcr4U29613.10 Jcr4U29620.10 Jcr4U29620.20 Jcr4U29628.10 Jcr4U29651.10 Jcr4U29685.10 Jcr4U29692.10 Jcr4U29713.10 Jcr4U29731.10 Jcr4U29752.10 Jcr4U29770.20 Jcr4U29821.20 Jcr4U29829.10 Jcr4U29876.30 Jcr4U29923.10 Jcr4U29926.20 Jcr4U29935.10 Jcr4U30024.10 Jcr4U30087.10 Jcr4U30087.20 Jcr4U30162.10 Jcr4U30186.10 Jcr4U30192.10 Jcr4U30253.10
Jcr4U30264.10 Jcr4U30308.10 Jcr4U30323.10 Jcr4U30361.10 Jcr4U30366.10 Jcr4U30419.10 Jcr4U30447.10 Jcr4U30450.10 Jcr4U30450.20 Jcr4U30460.10 Jcr4U30468.10 Jcr4U30561.10 Jcr4U30610.10 Jcr4U30653.10 Jcr4U30654.20 Jcr4U30655.20 Jcr4U30668.10 Jcr4U30699.10 Jcr4U30709.10 Jcr4U30714.10 Jcr4U30739.10 Jcr4U30777.10 Jcr4U30795.10 Jcr4U30809.20 Jcr4U30835.10
Jcr4U30835.20 Jcr4U30841.10 Jcr4U30856.10 Jcr4U30916.30 Jcr4U30926.10 Jcr4U30928.10 Jcr4U30952.30 Jcr4U30963.20 Jcr4U30965.20 Jcr4U30966.20 Jcr4U30984.20 Jcr4U31004.30 Jcr4U31009.20 Jcr4U31010.10 Jcr4U31012.20 Jcr4U31024.10 Jcr4U31025.20 Jcr4U31029.20 Jcr4U31033.20 Jcr4U31035.10 Jcr4U31089.10 Jcr4U31089.20 Jcr4U31127.20 Jcr4U31139.10 Jcr4U31140.10
Jcr4U31141.10 Jcr4U31175.20 Jcr4U31181.20 Jcr4U31195.20 Jcr4U31197.20 Jcr4U31209.10 Jcr4U31214.10 Jcr4U31215.10 Jcr4U31218.10 Jcr4U31232.10 Jcr4U31240.20 Jcr4U31284.10 Jcr4U31301.20 Jcr4U31326.10 Jcr4U31498.10 Jcr4U31530.10 Jcr4U31541.10 Jcr4U31545.10 Jcr4U31618.20 Jcr4U31631.20 Jcr4U31665.10 Jcr4U31678.20 Jcr4U31678.30 Jcr4U31704.10 Jcr4U31736.20
Jcr4U31762.20 Jcr4U31851.20 Jcr4U31875.10 Jcr4U31966.10 Jcr4U31973.10 Jcr4U31990.10 Jcr4U31990.20 Jcr4U32042.10 Jcr4U32081.10 Jcr4U32095.10 Jcr4U32112.10 Jcr4U32122.10 Jcr4U32151.10 Jcr4U32164.20 Jcr4U32168.10 Jcr4U32182.20 Jcr4U32201.20 Jcr4U32266.10 Jcr4U32333.10 Jcr4U32356.10 Jcr4U32361.10 Jcr4U32420.10 Jcr4U32440.10 Jcr4U32478.10 Jcr4U32496.10
Jcr4U32520.10 Jcr4U32609.10 Jcr4U32638.10 Jcr4U32700.10 Jcr4U32746.10 Jcr4U32839.10 Jcr4U32900.10 Jcr4U33073.10 Jcr4U33225.10 Jcr4U33237.10 Jcr4U33343.10 Jcr4U33358.10 Jcr4U33364.10 Jcr4U33392.10 Jcr4U33413.10 Jcr4U33420.10 Jcr4U33428.10 Jcr4U33452.10 Jcr4U33457.10 Jcr4U33491.10 Jcr4U33530.10 Jcr4U33548.10 Jcr4U33552.10 Jcr4U33623.10 Jcr4U33659.10
Jcr4U33669.10 Jcr4U33751.10 Jcr4U33769.10 Jcr4U33919.10 Jcr4U34143.10 Jcr4U34143.20 Jcr4U34292.10 Jcr4U34407.20 Jcr4U34420.10 Jcr4U34432.10 Jcr4U34439.10 Jcr4U34588.10 Jcr4U34591.10 Jcr4U34605.10 Jcr4U34617.10 Jcr4U34649.10 Jcr4U34711.10 Jcr4U34790.10 Jcr4U34801.10 Jcr4U34828.10 Jcr4U34914.10 Jcr4U34914.20 Jcr4U34924.10 Jcr4U34965.10 Jcr4U34976.10
Jcr4U35274.10 Jcr4U35283.10 Jcr4U35315.10 Jcr4U35357.10 Jcr4U35391.10 Jcr4U35480.10 Jcr4U35532.10 Jcr4U35580.10 Jcr4U35582.10 Jcr4U35770.10 Jcr4U35908.10 Jcr4U35948.10 Jcr4U36196.10 Jcr4U36227.10 Jcr4U36268.10 Jcr4U36280.10 Jcr4U36311.10 Jcr4U36501.10 Jcr4U36526.10 Jcr4U36550.10 Jcr4U36643.10 Jcr4U36679.10 Jcr4U36824.10 Jcr4U36834.10 Jcr4U36897.10
Jcr4U36952.10 Jcr4U37064.10 Jcr4U37140.10 Jcr4U37142.10 Jcr4U37157.10 Jcr4U37268.10 Jcr4U37339.10 Jcr4U37428.40 Jcr4U37467.10 Jcr4U37469.10 Jcr4U37666.10 Jcr4U37806.10 Jcr4U37958.30 Jcr4U37988.10 Jcr4U37990.10 Jcr4U38046.10 Jcr4U38106.10 Jcr4U38130.10 Jcr4U38176.10 Jcr4U38340.10 Jcr4U38558.10 Jcr4U38652.10 Jcr4U38869.10 Jcr4U38933.10 Jcr4U39146.10
Jcr4U39191.10
